One subsystem of EMBL GEMs Sporosarcina newyorkensis 2681, a genome-scale metabolic model of Sporosarcina newyorkensis 2681: 15 reactions and 8 genes.
The model file names no subsystems; reactions are grouped by the subsystem or pathway that their identifiers have in BiGG, VMH, KEGG or MetaCyc, so a group may be only a fragment of its pathway.

reaction | equation | compartment | EC | gene rule | PMID
D-alanine-D-alanine dipeptidase | D-Alanyl-D-alanine + H2O → 2 D-Alanine | cytosol | 3.4.13.22 | WP_009497177.1 | -
Murein D,D-endopeptidase (murein5px4p) (periplasm) | H2O + Two disacharide linked murein units, pentapeptide crosslinked tetrapeptide (A2pm->D-ala) (middle of chain) → Two linked disacharide pentapeptide and tetrapeptide murein units (uncrosslinked, middle of chain) | periplasm | - | WP_009498839.1 | -
Murein D,D-endopeptidase (murein4px4px4p) (periplasm) | H2O + Three disacharide linked murein units (tetrapeptide crosslinked tetrapeptide (A2pm->D-ala) & tetrapeptide corsslinked tetrapeptide (A2pm->D-ala)) (middle of chain) → Three disacharide linked murein units (tetrapeptide crosslinked tetrapeptide (A2pm->D-ala), one uncrosslinked tetrapaptide) (middle of chain) | periplasm | - | WP_009498839.1 | -
Murein lytic transglycosylase (murein4px4p4p) (periplasm) | Three disacharide linked murein units (tetrapeptide crosslinked tetrapeptide (A2pm->D-ala), one uncrosslinked tetrapaptide) (middle of chain) → N-Acetyl-D-glucosamine(anhydrous)N-Acetylmuramyl-tetrapeptide + Two disacharide linked murein units, tetrapeptide corsslinked tetrapeptide (A2pm->D-ala) (middle of chain) | periplasm | - | WP_009765714.1 | -
N-Acetyl-D-glucosamine(anhydrous)N-Acetylmuramyl-tetrapeptide L,D-carboxypeptidase (periplasmic) | N-Acetyl-D-glucosamine(anhydrous)N-Acetylmuramyl-tetrapeptide + H2O → D-Alanine + N-Acetyl-D-glucosamine(anhydrous)N-Acetylmuramyl-tripeptide | periplasm | - | - | -
N-Acetyl-D-glucosamine(anhydrous)N-Acetylmuramyl-tripeptide amidase (periplasm) | N-Acetyl-D-glucosamine(anhydrous)N-Acetylmuramyl-tripeptide + H2O → L-alanine-D-glutamate-meso-2,6-diaminoheptanedioate + N-Acetyl-D-glucosamine(anhydrous)N-Acetylmuramic acid | periplasm | - | - | -
Tripeptide (LalaDgluMdap) transport via ABC system (periplasm) | ATP [cytosol] + H2O [cytosol] + L-alanine-D-glutamate-meso-2,6-diaminoheptanedioate [periplasm] → L-alanine-D-glutamate-meso-2,6-diaminoheptanedioate [cytosol] + ADP [cytosol] + H+ [cytosol] + Phosphate [cytosol] | several | - | - | -
L-alanyl-gamma-D-glutamyl-meso-diaminopimelate hydrolase | L-alanine-D-glutamate-meso-2,6-diaminoheptanedioate + H2O → Meso-2,6-Diaminoheptanedioate + L-alanine-D-glutamate | cytosol | - | - | -
L-alanyl-gamma-glutamate epimerase | L-alanine-D-glutamate ⇌ L-alanine-L-glutamate | cytosol | 5.1.1.20 | - | -
L-alanyl-gamma-L-glutamate peptidase | L-alanine-L-glutamate + H2O → L-Alanine + L-Glutamate | cytosol | 3.4.13.18 | WP_009496764.1 | -
Murein D,D-endopeptidase (murein4px4p) (periplasm) | H2O + Two disacharide linked murein units, tetrapeptide corsslinked tetrapeptide (A2pm->D-ala) (middle of chain) → Two linked disacharide tetrapeptide murein units (uncrosslinked, middle of chain) | periplasm | - | WP_009498839.1 | -
Murein lytic transglycosylase (murein4p4p) (periplasm) | Two linked disacharide tetrapeptide murein units (uncrosslinked, middle of chain) → 2 N-Acetyl-D-glucosamine(anhydrous)N-Acetylmuramyl-tetrapeptide | periplasm | - | WP_009765714.1 | -
Murein L,D-endopeptidase (murein5px3p) (periplasm) | H2O + Two disacharide linked murein units, pentapeptide corsslinked tripeptide (A2pm->A2pm) (middle of chain) → Two linked disacharide pentapeptide and tripeptide murein units (uncrosslinked, middle of chain) | periplasm | - | WP_009497323.1 or WP_009497348.1 or WP_009497683.1 or WP_009765749.1 | -
Murein lytic transglycosylase (murein4p3p) (periplasm) | Two linked disacharide tetrapeptide and tripeptide murein units (uncrosslinked, middle of chain) → N-Acetyl-D-glucosamine(anhydrous)N-Acetylmuramyl-tripeptide + N-Acetyl-D-glucosamine(anhydrous)N-Acetylmuramyl-tetrapeptide | periplasm | - | WP_009765714.1 | -
Murein lytic transglycosylase (murein3p3p) (periplasm) | Two linked disacharide tripeptide murein units (uncrosslinked, middle of chain) → 2 N-Acetyl-D-glucosamine(anhydrous)N-Acetylmuramyl-tripeptide | periplasm | - | WP_009765714.1 | -

Subsystem: Murein Recycling